# Glycerophospholipid metabolism - Chelonoidis abingdonii (Abingdon island giant tortoise)
KEGG pathway cabi00564
Organism: Chelonoidis abingdonii (Abingdon island giant tortoise) (Eukaryotes > Animals > Reptiles > Testudines)
Projected from a reference pathway through KEGG orthologs, so not all of it need apply to this organism.
Class: Metabolism > Lipid metabolism

Phosphatidylcholine (PC) biosynthesis, choline => PC (module M00090, complete in this genome):
(1) Choline => Choline phosphate. ATP + Choline <=> ADP + Choline phosphate (R01021, EC 2.7.1.32). Catalysed by choline/ethanolamine kinase: 116827285, CHKA (116837281).
(2) Choline phosphate => CDP-choline. CTP + Choline phosphate <=> Diphosphate + CDP-choline (R01890, EC 2.7.7.15). Catalysed by choline-phosphate cytidylyltransferase: PCYT1B (116820151), PCYT1A (116823015).
(3) CDP-choline => Phosphatidylcholine. CDP-choline + 1,2-Diacyl-sn-glycerol <=> CMP + Phosphatidylcholine (R01321, EC 2.7.8.2). Catalysed by diacylglycerol cholinephosphotransferase: CHPT1 (116825728); choline/ethanolamine phosphotransferase: CEPT1 (116837302).

Phosphatidylcholine (PC) biosynthesis, PE => PC (module M00091, complete in this genome):
(1) Phosphatidylethanolamine => Phosphatidyl-N-methylethanolamine. S-Adenosyl-L-methionine + Phosphatidylethanolamine <=> S-Adenosyl-L-homocysteine + Phosphatidyl-N-methylethanolamine (R02056, EC 2.1.1.17). Catalysed by phosphatidylethanolamine/phosphatidyl-N-methylethanolamine N-methyltransferase: PEMT (116814857).
(2) Phosphatidyl-N-methylethanolamine => Phosphatidyl-N-dimethylethanolamine. S-Adenosyl-L-methionine + Phosphatidyl-N-methylethanolamine <=> S-Adenosyl-L-homocysteine + Phosphatidyl-N-dimethylethanolamine (R03424, EC 2.1.1.71). Catalysed by phosphatidylethanolamine/phosphatidyl-N-methylethanolamine N-methyltransferase: PEMT.
(3) Phosphatidyl-N-dimethylethanolamine => Phosphatidylcholine. S-Adenosyl-L-methionine + Phosphatidyl-N-dimethylethanolamine <=> S-Adenosyl-L-homocysteine + Phosphatidylcholine (R01320, EC 2.1.1.71). Catalysed by phosphatidylethanolamine/phosphatidyl-N-methylethanolamine N-methyltransferase: PEMT.

Phosphatidylethanolamine (PE) biosynthesis, ethanolamine => PE (module M00092, complete in this genome):
(1) Ethanolamine => Ethanolamine phosphate. ATP + Ethanolamine <=> ADP + Ethanolamine phosphate (R01468, EC 2.7.1.82). Catalysed by ethanolamine kinase: ETNK2 (116827915), ETNK1 (116835480); choline/ethanolamine kinase: 116827285, CHKA.
(2) Ethanolamine phosphate => CDP-ethanolamine. CTP + Ethanolamine phosphate <=> Diphosphate + CDP-ethanolamine (R02038, EC 2.7.7.14). Catalysed by ethanolamine-phosphate cytidylyltransferase: 116815835.
(3) CDP-ethanolamine => Phosphatidylethanolamine. CDP-ethanolamine + 1,2-Diacyl-sn-glycerol <=> CMP + Phosphatidylethanolamine (R02057, EC 2.7.8.1). Catalysed by ethanolaminephosphotransferase: SELENOI (116835640); choline/ethanolamine phosphotransferase: CEPT1.

Phosphatidylethanolamine (PE) biosynthesis, PA => PS => PE (module M00093, partly present):
(1) Phosphatidate => CDP-diacylglycerol. CTP + Phosphatidate <=> Diphosphate + CDP-diacylglycerol (R01799, EC 2.7.7.41). Catalysed by phosphatidate cytidylyltransferase: CDS1 (116815988), CDS2 (116828447).
(2) CDP-diacylglycerol => Phosphatidylserine. Reaction R01800. No gene is listed for this step.
(3) Phosphatidylserine => Phosphatidylethanolamine. Phosphatidylserine <=> Phosphatidylethanolamine + CO2 (R02055, EC 4.1.1.65). Catalysed by phosphatidylserine decarboxylase: 116815100, PISD (116820938).

Further reactions:
  Choline => Acetylcholine. Acetyl-CoA + Choline <=> CoA + Acetylcholine (R01023, EC 2.3.1.6). Catalysed by choline O-acetyltransferase: CHAT (116839114).
  Acetylcholine => Choline. Acetylcholine + H2O <=> Choline + Acetate (R01026, EC 3.1.1.7). Catalysed by acetylcholinesterase: ACHE (116822566), 116836725.
  Choline phosphate => Choline. Choline phosphate + H2O <=> Choline + Orthophosphate (R06871, EC 3.1.3.75). Catalysed by phosphoethanolamine/phosphocholine phosphatase: PHOSPHO1 (116831458).
  Phosphatidylcholine => Phosphatidate. Phosphatidylcholine + H2O <=> Phosphatidate + Choline (R01310, EC 3.1.4.4). Catalysed by phospholipase D1/2: PLD2 (116822702), PLD1 (116826742); phospholipase D3/4: PLD4 (116818120), PLD3 (116833860), 116836065.
  Phosphatidate => 1,2-Diacyl-sn-glycerol. Phosphatidate + H2O <=> 1,2-Diacyl-sn-glycerol + Orthophosphate (R02239, EC 3.1.3.4). Catalysed by phospholipid phosphatase: PLPP1 (116818258), PLPP2 (116825271), 116830785, PLPP3 (116838122); phosphatidate phosphatase LPIN: LPIN3 (116817329), LPIN2 (116830725), LPIN1 (116831959); diacylglycerol diphosphate phosphatase / phosphatidate phosphatase: PLPP5 (116821418), PLPP4 (116822677).
  1,2-Diacyl-sn-glycerol => Phosphatidate. ATP + 1,2-Diacyl-sn-glycerol <=> ADP + Phosphatidate (R02240, EC 2.7.1.107). Catalysed by diacylglycerol kinase (ATP): DGKQ (116817209), DGKG (116820177), DGKZ (116821708), DGKK (116825241), DGKH (116825998), DGKI (116826456), DGKB (116826991), DGKA (116827778), DGKD (116837322), DGKE (116839553).
  Phosphatidylcholine => 1-Acyl-sn-glycero-3-phosphocholine. Phosphatidylcholine + H2O <=> 1-Acyl-sn-glycero-3-phosphocholine + Fatty acid (R01315, EC 3.1.1.4). Catalysed by secretory phospholipase A2: PLA2G12B (116816564), PLA2G3 (116817853), 116824335, 116824338, 116824344, 116824346, PLA2G10 (116824403), 116824724, PLA2G1B (116829055), PROCA1 (116829715); phospholipase B1, membrane-associated: PLB1 (116830633); cytosolic phospholipase A2: 116821992, PLA2G4A (116826610), 116832157, PLA2G4F (116832803), 116832805, 116832809, 116832821, 116832823, 116832824, 116832825, 116832826; calcium-independent phospholipase A2: PLA2G6 (116831656); HRAS-like suppressor 3: 116817315, 116838728, 116838757, 116838759, 116838760, 116838812.
  1-Acyl-sn-glycero-3-phosphocholine => Phosphatidylcholine. Acyl-CoA + 1-Acyl-sn-glycero-3-phosphocholine <=> CoA + Phosphatidylcholine (R01318, EC 2.3.1.23). Catalysed by lysophosphatidylcholine acyltransferase / lyso-PAF acetyltransferase: LPCAT1 (116817007), LPCAT2 (116820816); lysophospholipid acyltransferase: LPCAT4 (116830778); lysophospholipid acyltransferase 5: LPCAT3 (116821042).
  Phosphatidylcholine => 2-Acyl-sn-glycero-3-phosphocholine. Phosphatidylcholine + H2O <=> 2-Acyl-sn-glycero-3-phosphocholine + Fatty acid (R01316, EC 3.1.1.32). Catalysed by HRAS-like suppressor 3: 116817315, 116838728, 116838757, 116838759, 116838760, 116838812.
  Phosphatidylcholine => 1-Acyl-sn-glycero-3-phosphocholine. Phosphatidylcholine + Sterol <=> 1-Acyl-sn-glycero-3-phosphocholine + Steryl ester (R02114, EC 2.3.1.43). Catalysed by lecithin-cholesterol acyltransferase: LCAT (116829610).
  1-Acyl-sn-glycero-3-phosphocholine => sn-Glycero-3-phosphocholine. 1-Acyl-sn-glycero-3-phosphocholine + H2O <=> sn-Glycero-3-phosphocholine + Fatty acid (R02746, EC 3.1.1.5). Catalysed by lysophospholipase I: LYPLA1 (116837053); lysophospholipase III: PLA2G15 (116829069); phospholipase B1, membrane-associated: PLB1; lysophospholipid hydrolase: PNPLA7 (116816199), PNPLA6 (116817898).
  sn-Glycero-3-phosphocholine => sn-Glycerol 3-phosphate + Choline. sn-Glycero-3-phosphocholine + H2O <=> Choline + sn-Glycerol 3-phosphate (R01030, EC 3.1.4.2). Catalysed by glycerophosphocholine phosphodiesterase GPCPD1: GPCPD1 (116824047); glycerophosphocholine phosphodiesterase: GDPD5 (116834374).
  sn-Glycerol 3-phosphate <=> Glycerone phosphate. sn-Glycerol 3-phosphate + NAD+ <=> Glycerone phosphate + NADH + H+ (R00842, EC 1.1.1.8). Catalysed by glycerol-3-phosphate dehydrogenase (NAD+): GPD1 (116825905), GPD1L (116827020), 116832886.
  Glycerone phosphate => Acylglycerone phosphate. Acyl-CoA + Glycerone phosphate <=> CoA + Acylglycerone phosphate (R01013, EC 2.3.1.42). Catalysed by glyceronephosphate O-acyltransferase: GNPAT (116840023).
  1-Acyl-sn-glycerol 3-phosphate => Phosphatidate. Phosphatidate + CoA <=> 1-Acyl-sn-glycerol 3-phosphate + Acyl-CoA (R02241, EC 2.3.1.51). Catalysed by lysophosphatidate acyltransferase: AGPAT2 (116817406); lysocardiolipin and lysophospholipid acyltransferase: LCLAT1 (116835401); lysophospholipid acyltransferase 1/2: MBOAT1 (116822829), MBOAT2 (116833586); lysophosphatidic acid acyltransferase / lysophosphatidylinositol acyltransferase: AGPAT4 (116832463), AGPAT3 (116836967); lysophosphatidiate acyltransferase: AGPAT5 (116820245).
  sn-Glycerol 3-phosphate <=> Glycerone phosphate. sn-Glycerol 3-phosphate + FAD <=> Glycerone phosphate + FADH2 (R00848, EC 1.1.5.3). Catalysed by glycerol-3-phosphate dehydrogenase: GPD2 (116829993).
  sn-Glycerol 3-phosphate => 1-Acyl-sn-glycerol 3-phosphate. sn-Glycerol 3-phosphate + Acyl-CoA <=> 1-Acyl-sn-glycerol 3-phosphate + CoA (R00851, EC 2.3.1.15). Catalysed by glycerol-3-phosphate O-acyltransferase 1/2: 116820746, GPAM (116832674); glycerol-3-phosphate O-acyltransferase 3/4: GPAT4 (116821401), GPAT3 (116836672).
  CDP-glycerol => sn-Glycerol 3-phosphate. CDP-glycerol + H2O <=> CMP + sn-Glycerol 3-phosphate (R00855, EC 3.6.1.16). Catalysed by manganese-dependent ADP-ribose/CDP-alcohol diphosphatase: ADPRM (116838534).
  Phosphatidylcholine => Phosphatidylserine. Phosphatidylcholine + L-Serine <=> Phosphatidylserine + Choline (R07377). Catalysed by phosphatidylserine synthase 1: PTDSS1 (116815481).
  Phosphatidylserine => 2-Acyl-sn-glycero-3-phosphoserine. Phosphatidylserine + H2O <=> 2-Acyl-sn-glycero-3-phosphoserine + Fatty acid (R04034, EC 3.1.1.111, 3.1.1.32). Catalysed by phosphatidylserine sn-1 acylhydrolase: PLA1A (116836356); HRAS-like suppressor 3: 116817315, 116838728, 116838757, 116838759, 116838760, 116838812.
  2-Acyl-sn-glycero-3-phosphocholine => sn-Glycero-3-phosphocholine. 2-Acyl-sn-glycero-3-phosphocholine + H2O <=> sn-Glycero-3-phosphocholine + Fatty acid (R02747, EC 3.1.1.5). Catalysed by lysophospholipase II: LYPLA2 (116830219); phospholipase B1, membrane-associated: PLB1; lysophospholipid hydrolase: PNPLA7, PNPLA6.
  Phosphatidylethanolamine => Phosphatidate. Phosphatidylethanolamine + H2O <=> Ethanolamine + Phosphatidate (R02051, EC 3.1.4.4). Catalysed by phospholipase D1/2: PLD2, PLD1; phospholipase D3/4: PLD4, PLD3, 116836065.
  Phosphatidylethanolamine => Ethanolamine phosphate + 1,2-Diacyl-sn-glycerol. Phosphatidylethanolamine + H2O <=> 1,2-Diacyl-sn-glycerol + Ethanolamine phosphate (R02052, EC 3.1.4.62). Catalysed by sphingomyelin synthase / ceramide phosphoethanolamine synthase / phosphatidylethanolamine phospholipase C: SGMS1 (116827172), SGMS2 (116837676); ceramide phosphoethanolamine synthase / phosphatidylethanolamine phospholipase C: SAMD8 (116834240).
  Ethanolamine phosphate => Acetaldehyde. Ethanolamine phosphate + H2O <=> Acetaldehyde + Ammonia + Orthophosphate (R00748, EC 4.2.3.2). Catalysed by ethanolamine-phosphate phospho-lyase: ETNPPL (116837668).
  Ethanolamine phosphate => Ethanolamine. Ethanolamine phosphate + H2O <=> Ethanolamine + Orthophosphate (R06870, EC 3.1.3.75). Catalysed by phosphoethanolamine/phosphocholine phosphatase: PHOSPHO1.
  Phosphatidylethanolamine => 1-Acyl-sn-glycero-3-phosphoethanolamine. Phosphatidylethanolamine + H2O <=> 1-Acyl-sn-glycero-3-phosphoethanolamine + Fatty acid (R02053, EC 3.1.1.4). Catalysed by secretory phospholipase A2: PLA2G12B, PLA2G3, 116824335, 116824338, 116824344, 116824346, PLA2G10, 116824724, PLA2G1B, PROCA1; phospholipase B1, membrane-associated: PLB1; cytosolic phospholipase A2: 116821992, PLA2G4A, 116832157, PLA2G4F, 116832805, 116832809, 116832821, 116832823, 116832824, 116832825, 116832826; calcium-independent phospholipase A2: PLA2G6; HRAS-like suppressor 3: 116817315, 116838728, 116838757, 116838759, 116838760, 116838812.
  1-Acyl-sn-glycero-3-phosphoethanolamine => sn-Glycero-3-phosphoethanolamine. 1-Acyl-sn-glycero-3-phosphoethanolamine + H2O <=> Fatty acid + sn-Glycero-3-phosphoethanolamine (R03416, EC 3.1.1.5). Catalysed by lysophospholipase I: LYPLA1; phospholipase B1, membrane-associated: PLB1; lysophospholipid hydrolase: PNPLA7, PNPLA6.
  sn-Glycero-3-phosphoethanolamine => Ethanolamine + sn-Glycerol 3-phosphate. sn-Glycero-3-phosphoethanolamine + H2O <=> Ethanolamine + sn-Glycerol 3-phosphate (R01470, EC 3.1.4.2). Catalysed by glycerophosphocholine phosphodiesterase GPCPD1: GPCPD1; glycerophosphocholine phosphodiesterase: GDPD5.
  1-Acyl-sn-glycero-3-phosphoethanolamine => Phosphatidylethanolamine. Phosphatidylethanolamine + CoA <=> 1-Acyl-sn-glycero-3-phosphoethanolamine + Acyl-CoA (R04480, EC 2.3.1.23). Catalysed by lysophospholipid acyltransferase: LPCAT4; lysophospholipid acyltransferase 5: LPCAT3; lysophospholipid acyltransferase 1/2: MBOAT1, MBOAT2.
  Phosphatidylethanolamine => 2-Acyl-sn-glycero-3-phosphoethanolamine. Phosphatidylethanolamine + H2O <=> 2-Acyl-sn-glycero-3-phosphoethanolamine + Fatty acid (R02054, EC 3.1.1.32). Catalysed by HRAS-like suppressor 3: 116817315, 116838728, 116838757, 116838759, 116838760, 116838812.
  2-Acyl-sn-glycero-3-phosphoethanolamine => sn-Glycero-3-phosphoethanolamine. 2-Acyl-sn-glycero-3-phosphoethanolamine + H2O <=> Fatty acid + sn-Glycero-3-phosphoethanolamine (R03417, EC 3.1.1.5). Catalysed by lysophospholipase II: LYPLA2; phospholipase B1, membrane-associated: PLB1; lysophospholipid hydrolase: PNPLA7, PNPLA6.
  Phosphatidylethanolamine => Phosphatidylserine. Phosphatidylethanolamine + L-Serine <=> Phosphatidylserine + Ethanolamine (R07376, EC 2.7.8.29). Catalysed by phosphatidylserine synthase 2: PTDSS2 (116820555).
  CDP-diacylglycerol => Phosphatidylglycerophosphate. CDP-diacylglycerol + sn-Glycerol 3-phosphate <=> CMP + Phosphatidylglycerophosphate (R01801, EC 2.7.8.5). Catalysed by CDP-diacylglycerol---glycerol-3-phosphate 3-phosphatidyltransferase: PGS1 (116835877).
  CDP-diacylglycerol + Phosphatidylglycerol => Cardiolipin. Phosphatidylglycerol + CDP-diacylglycerol <=> Cardiolipin + CMP (R02030, EC 2.7.8.41). Catalysed by cardiolipin synthase (CMP-forming): CRLS1 (116824054).
  Monolysocardiolipin => Cardiolipin. Acyl-CoA + Monolysocardiolipin <=> CoA + Cardiolipin (R09037, EC 2.3.1.-). Catalysed by lysocardiolipin and lysophospholipid acyltransferase: LCLAT1.
  1-Acylglycerophosphoinositol => 1-Phosphatidyl-D-myo-inositol. Acyl-CoA + 1-Acylglycerophosphoinositol <=> CoA + 1-Phosphatidyl-D-myo-inositol (R09034, EC 2.3.1.-). Catalysed by lysocardiolipin and lysophospholipid acyltransferase: LCLAT1; lysophospholipid acyltransferase 7: MBOAT7 (116832316); lysophosphatidic acid acyltransferase / lysophosphatidylinositol acyltransferase: AGPAT4, AGPAT3.
  1-Acyl-sn-glycero-3-phosphoserine => Phosphatidylserine. Acyl-CoA + 1-Acyl-sn-glycero-3-phosphoserine <=> CoA + Phosphatidylserine (R09035, EC 2.3.1.-). Catalysed by lysophospholipid acyltransferase: LPCAT4; lysophospholipid acyltransferase 5: LPCAT3; lysophospholipid acyltransferase 1/2: MBOAT1, MBOAT2.
  1-Acyl-sn-glycero-3-phosphoglycerol => Phosphatidylglycerol. Acyl-CoA + 1-Acyl-sn-glycero-3-phosphoglycerol <=> CoA + Phosphatidylglycerol (R09036, EC 2.3.1.-). Catalysed by lysophosphatidylcholine acyltransferase / lyso-PAF acetyltransferase: LPCAT1, LPCAT2; lysophospholipid acyltransferase: LPCAT4; lysocardiolipin and lysophospholipid acyltransferase: LCLAT1; lysophosphatidylglycerol acyltransferase 1: LPGAT1 (116837749).

Modules complete in this genome:
  Phosphatidylcholine (PC) biosynthesis, choline => PC (M00090)
  Phosphatidylcholine (PC) biosynthesis, PE => PC (M00091)
  Phosphatidylethanolamine (PE) biosynthesis, ethanolamine => PE (M00092)
